Pathway: Fructose and mannose metabolism - Streptomyces violaceoruber
KEGG pathway svu00051
Organism: Streptomyces violaceoruber (Prokaryotes > Bacteria > Actinomycetota > Streptomyces)
Genes are placed on KEGG's reference pathway by orthology. The organism may not use every step.
Class: Metabolism > Carbohydrate metabolism

GDP-Man biosynthesis, Fru-6P => GDP-Man (module M01000, complete in this genome):
1. D-Fructose 6-phosphate <=> D-Mannose 6-phosphate. D-Mannose 6-phosphate <=> D-Fructose 6-phosphate (R00772, EC 5.3.1.8). Catalysed by mannose-6-phosphate isomerase: B1H20_12245.
2. D-Mannose 6-phosphate <=> D-Mannose 1-phosphate (R01818, EC 5.4.2.8). Catalysed by phosphomannomutase: B1H20_12260, B1H20_22925; mannose-1-phosphate guanylyltransferase / phosphomannomutase: B1H20_03865.
3. D-Mannose 1-phosphate => GDP-mannose. GTP + D-Mannose 1-phosphate <=> Diphosphate + GDP-mannose (R00885, EC 2.7.7.13). Catalysed by mannose-1-phosphate guanylyltransferase: B1H20_12315; mannose-1-phosphate guanylyltransferase / phosphomannomutase: B1H20_03865.

GDP-L-Fuc biosynthesis, GDP-Man => GDP-L-Fuc (module M01016, complete in this genome):
1. GDP-mannose => GDP-4-dehydro-6-deoxy-D-mannose. GDP-mannose <=> GDP-4-dehydro-6-deoxy-D-mannose + H2O (R00888, EC 4.2.1.47). Catalysed by GDPmannose 4,6-dehydratase: B1H20_28210.
2. GDP-4-dehydro-6-deoxy-D-mannose => GDP-L-fucose. GDP-L-fucose + NADP+ <=> GDP-4-dehydro-6-deoxy-D-mannose + NADPH + H+ (R05692, EC 1.1.1.271). Catalysed by GDP-L-fucose synthase: B1H20_28215.

Further reactions:
  D-Fructose => D-Fructose 6-phosphate. ATP + D-Fructose <=> ADP + D-Fructose 6-phosphate (R00760, EC 2.7.1.4). Catalysed by fructokinase: B1H20_01495, B1H20_33395.
  D-Fructose 6-phosphate => D-Fructose 1,6-bisphosphate. ATP + D-Fructose 6-phosphate <=> ADP + D-Fructose 1,6-bisphosphate (R00756, EC 2.7.1.11). Catalysed by ATP-dependent phosphofructokinase / diphosphate-dependent phosphofructokinase: B1H20_03000, B1H20_25510.
  D-Fructose 1,6-bisphosphate => D-Fructose 6-phosphate. D-Fructose 1,6-bisphosphate + H2O <=> D-Fructose 6-phosphate + Orthophosphate (R00762, EC 3.1.3.11). Catalysed by fructose-1,6-bisphosphatase II: B1H20_23610.
  D-Fructose 6-phosphate <=> D-Fructose 1,6-bisphosphate. Diphosphate + D-Fructose 6-phosphate <=> Orthophosphate + D-Fructose 1,6-bisphosphate (R00764, EC 2.7.1.90). Catalysed by ATP-dependent phosphofructokinase / diphosphate-dependent phosphofructokinase: B1H20_03000, B1H20_25510.
  D-Fructose 1,6-bisphosphate <=> D-Glyceraldehyde 3-phosphate. D-Fructose 1,6-bisphosphate <=> Glycerone phosphate + D-Glyceraldehyde 3-phosphate (R01068, EC 4.1.2.13). Catalysed by fructose-bisphosphate aldolase, class II: B1H20_15645, B1H20_33770.
  D-Glyceraldehyde 3-phosphate <=> Glycerone phosphate (R01015, EC 5.3.1.1). Catalysed by triosephosphate isomerase (TIM): B1H20_06575.
  D-Fructose 1-phosphate <=> Glycerone phosphate + D-Glyceraldehyde (R02568, EC 4.1.2.13). Catalysed by fructose-bisphosphate aldolase, class II: B1H20_15645, B1H20_33770.
  D-Fructose 1-phosphate => D-Fructose 1,6-bisphosphate. ATP + D-Fructose 1-phosphate <=> ADP + D-Fructose 1,6-bisphosphate (R13203, EC 2.7.1.56). Catalysed by 1-phosphofructokinase: B1H20_00490.
  D-Fructose => D-Fructose 1-phosphate. Protein N(pi)-phospho-L-histidine + D-Fructose <=> Protein histidine + D-Fructose 1-phosphate (R03232, EC 2.7.1.202). Catalysed by fructose PTS system EIIBC or EIIC component: B1H20_00495.
  alpha-D-Glucose <=> D-Fructose (R00878, EC 5.3.1.5). Catalysed by xylose isomerase: B1H20_31085.
  L-Fuculose 1-phosphate => (S)-Lactaldehyde + Glycerone phosphate. L-Fuculose 1-phosphate <=> Glycerone phosphate + (S)-Lactaldehyde (R02262, EC 4.1.2.17). Catalysed by L-fuculose-phosphate aldolase: B1H20_06245.
  D-Allose 6-phosphate <=> D-Allulose 6-phosphate (R09030, EC 5.3.1.6). Catalysed by ribose 5-phosphate isomerase B: B1H20_10145.
  D-Mannitol 1-phosphate <=> Mannitol. D-Mannitol 1-phosphate + H2O <=> Mannitol + Orthophosphate (R02167, EC 3.1.3.22). Catalysed by mannitol-1-/sugar-/sorbitol-6-phosphatase: B1H20_08600.

Modules complete in this genome:
  GDP-L-Fuc biosynthesis, GDP-Man => GDP-L-Fuc (M01016)
  GDP-Man biosynthesis, Fru-6P => GDP-Man (M01000)
